Thiamine metabolism - Pseudomonas tremae
KEGG pathway ptre00730
Organism: Pseudomonas tremae (Prokaryotes > Bacteria > other Gammaproteobacteria > Pseudomonas)
Projected from a reference pathway through KEGG orthologs, so not all of it need apply to this organism.
Only part of this genome's gene assignments is listed here.
Class: Metabolism > Metabolism of cofactors and vitamins

Reactions
- Adenylyl-[sulfur-carrier protein] => Thiocarboxy-[sulfur-carrier protein]. [Enzyme]-S-sulfanylcysteine + Adenylyl-[sulfur-carrier protein] + Reduced acceptor <=> AMP + Thiocarboxy-[sulfur-carrier protein] + [Enzyme]-cysteine + Acceptor (R07461, EC 2.8.1.4). Catalysed by tRNA uracil 4-sulfurtransferase: thiI (I9H09_23515).
- Aminoimidazole ribotide => 4-Amino-2-methyl-5-(phosphooxymethyl)pyrimidine. Aminoimidazole ribotide + S-Adenosyl-L-methionine <=> 4-Amino-2-methyl-5-(phosphooxymethyl)pyrimidine + 5'-Deoxyadenosine + L-Methionine + Formate + CO (R03472, EC 4.1.99.17). Catalysed by phosphomethylpyrimidine synthase: thiC (I9H09_21520).
- Thiamin monophosphate => Thiamin diphosphate. ATP + Thiamin monophosphate <=> ADP + Thiamin diphosphate (R00617, EC 2.7.4.16). Catalysed by thiamine-monophosphate kinase: thiL (I9H09_03750).
- Glycine => Iminoglycine. Glycine + Oxygen <=> Iminoglycine + Hydrogen peroxide (R07463, EC 1.4.3.19). Catalysed by glycine oxidase: thiO (I9H09_02620).
- Thiamin monophosphate => Thiamine. Thiamin monophosphate + H2O <=> Thiamine + Orthophosphate (R02135, EC 3.1.3.100). Catalysed by ribosome biogenesis GTPase / thiamine phosphate phosphatase: rsgA (I9H09_21405).
- Thiamin diphosphate => Thiamin monophosphate. Thiamin diphosphate + H2O <=> Thiamin monophosphate + Orthophosphate (R00615, EC 3.6.1.-). Catalysed by ribosome biogenesis GTPase / thiamine phosphate phosphatase: rsgA.
- Thiamin diphosphate => Thiamin triphosphate. Thiamin diphosphate + ADP <=> Thiamin triphosphate + AMP (R11319, EC 2.7.4.3). Catalysed by adenylate kinase: adk (I9H09_06475).
- D-Glyceraldehyde 3-phosphate + Pyruvate => 1-Deoxy-D-xylulose 5-phosphate. Pyruvate + D-Glyceraldehyde 3-phosphate <=> 1-Deoxy-D-xylulose 5-phosphate + CO2 (R05636, EC 2.2.1.7). Catalysed by 1-deoxy-D-xylulose-5-phosphate synthase: dxs (I9H09_03765).
- [Enzyme]-cysteine + L-Cysteine => [Enzyme]-S-sulfanylcysteine. [Enzyme]-cysteine + L-Cysteine <=> [Enzyme]-S-sulfanylcysteine + L-Alanine (R07460, EC 2.8.1.7). Catalysed by cysteine desulfurase: I9H09_01355, I9H09_05955.
